Molybdopterin biosynthesis in Microlunatus elymi

Class: Cofactor biosynthesis. Proteins placed by automatic annotation (unreviewed entries).

Member: molybdopterin molybdotransferase (EC 2.10.1.1). Genes: FOE78_20755 (A0A516Q3P2)
  adenylyl-molybdopterin + molybdate = Mo-molybdopterin + AMP + H(+) [RHEA:35047]
Member: GTP 3',8-cyclase (EC 4.1.99.22). Genes: moaA (FOE78_17430, A0A516Q1Z8)
  GTP + AH2 + S-adenosyl-L-methionine = (8S)-3',8-cyclo-7,8-dihydroguanosine 5'-triphosphate + 5'-deoxyadenosine + L-methionine + A + H(+) [RHEA:49576]
Member: cyclic pyranopterin monophosphate synthase (EC 4.6.1.17). Genes: moaC (FOE78_20750, A0A516Q6D3)
  (8S)-3',8-cyclo-7,8-dihydroguanosine 5'-triphosphate = cyclic pyranopterin phosphate + diphosphate [RHEA:49580]
Other members. Genes: FOE78_20745 (A0A516Q462)
